One subsystem of EMBL GEMs Thalassobius maritimus DSM 28223, a genome-scale metabolic model of Thalassobius maritimus DSM 28223: 17 reactions and 18 genes.
The model file names no subsystems; reactions are grouped by the subsystem or pathway that their identifiers have in BiGG, VMH, KEGG or MetaCyc, so a group may be only a fragment of its pathway.

1. Murein D,D-endopeptidase (murein5px4p) (periplasm)
   H2O + Two disacharide linked murein units, pentapeptide crosslinked tetrapeptide (A2pm->D-ala) (middle of chain) → Two linked disacharide pentapeptide and tetrapeptide murein units (uncrosslinked, middle of chain)  (periplasm)
   Genes: WP_072791507.1 or WP_072793429.1

2. Murein D,D-endopeptidase (murein4px4px4p) (periplasm)
   H2O + Three disacharide linked murein units (tetrapeptide crosslinked tetrapeptide (A2pm->D-ala) & tetrapeptide corsslinked tetrapeptide (A2pm->D-ala)) (middle of chain) → Three disacharide linked murein units (tetrapeptide crosslinked tetrapeptide (A2pm->D-ala), one uncrosslinked tetrapaptide) (middle of chain)  (periplasm)
   Genes: WP_072791507.1 or WP_072793429.1

3. Murein lytic transglycosylase (murein4px4p4p) (periplasm)
   Three disacharide linked murein units (tetrapeptide crosslinked tetrapeptide (A2pm->D-ala), one uncrosslinked tetrapaptide) (middle of chain) → N-Acetyl-D-glucosamine(anhydrous)N-Acetylmuramyl-tetrapeptide + Two disacharide linked murein units, tetrapeptide corsslinked tetrapeptide (A2pm->D-ala) (middle of chain)  (periplasm)
   Genes: WP_072791355.1 or WP_072792545.1 or WP_084604793.1 or WP_084604943.1

4. N-Acetyl-D-glucosamine(anhydrous)N-Acetylmuramyl-tetrapeptide amidase (periplasm)
   N-Acetyl-D-glucosamine(anhydrous)N-Acetylmuramyl-tetrapeptide + H2O → L-alanine-D-glutamate-meso-2,6-diaminoheptanedioate-D-alanine + N-Acetyl-D-glucosamine(anhydrous)N-Acetylmuramic acid  (periplasm)
   Genes: WP_072789589.1

5. Tetrapeptide (LalaDgluMdapDala) transport via ABC system (periplasm)
   ATP [cytosol] + H2O [cytosol] + L-alanine-D-glutamate-meso-2,6-diaminoheptanedioate-D-alanine [periplasm] → L-alanine-D-glutamate-meso-2,6-diaminoheptanedioate-D-alanine [cytosol] + ADP [cytosol] + H+ [cytosol] + Phosphate [cytosol]
   Genes: WP_072792014.1 and WP_072792016.1 and WP_072792017.1 and WP_072792019.1 and WP_072792020.1

6. Tetrapeptide L,D-carboxypeptidase
   L-alanine-D-glutamate-meso-2,6-diaminoheptanedioate-D-alanine + H2O → L-alanine-D-glutamate-meso-2,6-diaminoheptanedioate + D-Alanine  (cytosol)

7. L-alanyl-gamma-D-glutamyl-meso-diaminopimelate hydrolase
   L-alanine-D-glutamate-meso-2,6-diaminoheptanedioate + H2O → Meso-2,6-Diaminoheptanedioate + L-alanine-D-glutamate  (cytosol)

8. L-alanyl-gamma-glutamate epimerase, EC 5.1.1.20
   L-alanine-D-glutamate ⇌ L-alanine-L-glutamate  (cytosol)
   Genes: WP_072793064.1

9. L-alanyl-gamma-L-glutamate peptidase, EC 3.4.13.18
   L-alanine-L-glutamate + H2O → L-Alanine + L-Glutamate  (cytosol)

10. Murein D,D-endopeptidase (murein4px4p) (periplasm)
   H2O + Two disacharide linked murein units, tetrapeptide corsslinked tetrapeptide (A2pm->D-ala) (middle of chain) → Two linked disacharide tetrapeptide murein units (uncrosslinked, middle of chain)  (periplasm)
   Genes: WP_072791507.1 or WP_072793429.1

11. Murein lytic transglycosylase (murein4p4p) (periplasm)
   Two linked disacharide tetrapeptide murein units (uncrosslinked, middle of chain) → 2 N-Acetyl-D-glucosamine(anhydrous)N-Acetylmuramyl-tetrapeptide  (periplasm)
   Genes: WP_072791355.1 or WP_072792545.1 or WP_084604793.1 or WP_084604943.1

12. Murein L,D-endopeptidase (murein3px3p) (periplasm)
   H2O + Two disacharide linked murein units, tripeptide crosslinked tripeptide (A2pm->A2pm) (middle of chain) → Two linked disacharide tripeptide murein units (uncrosslinked, middle of chain)  (periplasm)
   Genes: WP_072791274.1 or WP_072791679.1 or WP_072793122.1 or WP_072793365.1 or WP_072793366.1

13. Murein lytic transglycosylase (murein3p3p) (periplasm)
   Two linked disacharide tripeptide murein units (uncrosslinked, middle of chain) → 2 N-Acetyl-D-glucosamine(anhydrous)N-Acetylmuramyl-tripeptide  (periplasm)
   Genes: WP_072791355.1 or WP_072792545.1 or WP_084604793.1 or WP_084604943.1

14. N-Acetyl-D-glucosamine(anhydrous)N-Acetylmuramyl-tripeptide amidase (periplasm)
   N-Acetyl-D-glucosamine(anhydrous)N-Acetylmuramyl-tripeptide + H2O → L-alanine-D-glutamate-meso-2,6-diaminoheptanedioate + N-Acetyl-D-glucosamine(anhydrous)N-Acetylmuramic acid  (periplasm)
   Genes: WP_072789589.1

15. Tripeptide (LalaDgluMdap) transport via ABC system (periplasm)
   ATP [cytosol] + H2O [cytosol] + L-alanine-D-glutamate-meso-2,6-diaminoheptanedioate [periplasm] → L-alanine-D-glutamate-meso-2,6-diaminoheptanedioate [cytosol] + ADP [cytosol] + H+ [cytosol] + Phosphate [cytosol]
   Genes: WP_072792014.1 and WP_072792016.1 and WP_072792017.1 and WP_072792019.1 and WP_072792020.1

16. Murein L,D-endopeptidase (murein5px3p) (periplasm)
   H2O + Two disacharide linked murein units, pentapeptide corsslinked tripeptide (A2pm->A2pm) (middle of chain) → Two linked disacharide pentapeptide and tripeptide murein units (uncrosslinked, middle of chain)  (periplasm)
   Genes: WP_072791274.1 or WP_072791679.1 or WP_072793122.1 or WP_072793365.1 or WP_072793366.1

17. Murein lytic transglycosylase (murein4p3p) (periplasm)
   Two linked disacharide tetrapeptide and tripeptide murein units (uncrosslinked, middle of chain) → N-Acetyl-D-glucosamine(anhydrous)N-Acetylmuramyl-tripeptide + N-Acetyl-D-glucosamine(anhydrous)N-Acetylmuramyl-tetrapeptide  (periplasm)
   Genes: WP_072791355.1 or WP_072792545.1 or WP_084604793.1 or WP_084604943.1

Genes: WP_072792014.1, WP_072792016.1, WP_072792017.1, WP_072792019.1, WP_072792020.1, WP_072789589.1, WP_072793064.1, WP_072791507.1, WP_072793429.1, WP_072791274.1, WP_072791679.1, WP_072793122.1, WP_072793365.1, WP_072793366.1, WP_072791355.1, WP_072792545.1, WP_084604793.1, WP_084604943.1

Subsystem: Murein Recycling